Organism: Qiania dongpingensis NSJ-38, genome GCF_014337195.1 (Clostridia); 5 of 8 orthologous groups of one pathway present.

- PlsC, 1-acyl-sn-glycerol-3-phosphate acyltransferase (COG0204; EC 2.3.1.51): H9Q78_RS07335 (WP_249300577.1, 242 aa), H9Q78_RS10110 (WP_249301470.1, 239 aa)
  a 1-acyl-sn-glycero-3-phosphate + an acyl-CoA = a 1,2-diacyl-sn-glycero-3-phosphate + CoA
- CdsA, CDP-diglyceride synthetase (COG0575; EC 2.7.7.41): H9Q78_RS12650 (WP_249302123.1, 281 aa)
  a 1,2-diacyl-sn-glycero-3-phosphate + CTP + H(+) = a CDP-1,2-diacyl-sn-glycerol + diphosphate
- Cls, Phosphatidylserine/phosphatidylglycerophosphate/cardiolipin synthase (COG1502; EC 2.7.8.8): H9Q78_RS00170 (WP_249302799.1, 510 aa), H9Q78_RS01405 (WP_249303159.1, 509 aa), H9Q78_RS06230 (WP_249304344.1, 469 aa)
  a CDP-1,2-diacyl-sn-glycerol + L-serine = a 1,2-diacyl-sn-glycero-3-phospho-L-serine + CMP + H(+)
- PgsA, Phosphatidylglycerophosphate synthase (COG0558; EC 2.7.8.5): H9Q78_RS01585 (WP_249304690.1, 179 aa), H9Q78_RS11175 (WP_249301754.1, 195 aa)
  a CDP-1,2-diacyl-sn-glycerol + sn-glycerol 3-phosphate = a 1,2-diacyl-sn-glycero-3-phospho-(1'-sn-glycero-3'-phosphate) + CMP + H(+)
- PgpB, Membrane-associated phospholipid phosphatase (COG0671; EC 3.1.3.27): H9Q78_RS03285 (WP_249303580.1, 188 aa)
  a 1,2-diacyl-sn-glycero-3-phospho-(1'-sn-glycero-3'-phosphate) + H2O = a 1,2-diacyl-sn-glycero-3-phospho-(1'-sn-glycerol) + phosphate
Not found in this genome: PlsB (COG2937), Psd (COG0688), PgpA (COG1267)

Pathway or system: Phospholipid biosynthesis.
